Riboflavin biosynthesis in Deinococcus arenae

Class: Cofactor biosynthesis. Proteins placed by automatic annotation (unreviewed entries).

Sub-pathway: 2-hydroxy-3-oxobutyl phosphate from D-ribulose 5-phosphate
Step 1 of 1: 3,4-dihydroxy-2-butanone-4-phosphate synthase (EC 4.1.99.12); GTP cyclohydrolase II (EC 3.5.4.25). Genes: ribBA (GCM10008956_17960, A0A8H9GNV8)
  D-ribulose 5-phosphate = (2S)-2-hydroxy-3-oxobutyl phosphate + formate + H(+) [RHEA:18457]
  GTP + 4 H2O = 2,5-diamino-6-hydroxy-4-(5-phosphoribosylamino)-pyrimidine + formate + 2 phosphate + 3 H(+) [RHEA:23704]

Sub-pathway: 5-amino-6-(D-ribitylamino)uracil from GTP
Step 2 of 4: diaminohydroxyphosphoribosylaminopyrimidine deaminase (EC 3.5.4.26); 5-amino-6-(5-phosphoribosylamino)uracil reductase (EC 1.1.1.193). Genes: GCM10008956_17940 (A0A8H9GRV6)
  2,5-diamino-6-hydroxy-4-(5-phosphoribosylamino)-pyrimidine + H2O + H(+) = 5-amino-6-(5-phospho-D-ribosylamino)uracil + NH4(+) [RHEA:21868]
  5-amino-6-(5-phospho-D-ribitylamino)uracil + NADP(+) = 5-amino-6-(5-phospho-D-ribosylamino)uracil + NADPH + H(+) [RHEA:17845]

Sub-pathway: riboflavin from 2-hydroxy-3-oxobutyl phosphate and 5-amino-6-(D-ribitylamino)uracil
Step 1 of 2: 6,7-dimethyl-8-ribityllumazine synthase (EC 2.5.1.78). Genes: ribH (GCM10008956_17970, A0A8H9GNQ6)
  (2S)-2-hydroxy-3-oxobutyl phosphate + 5-amino-6-(D-ribitylamino)uracil = 6,7-dimethyl-8-(1-D-ribityl)lumazine + phosphate + 2 H2O + H(+) [RHEA:26152]
